# D-Amino acid metabolism - Bilophila wadsworthia
KEGG pathway bws00470
Organism: Bilophila wadsworthia (Prokaryotes > Bacteria > Thermodesulfobacteriota > Bilophila)
Genes are placed on KEGG's reference pathway by orthology. The organism may not use every step.
Only part of this genome's gene assignments is listed here.
Class: Metabolism > Metabolism of other amino acids

## Reactions
  L-Aspartate <=> D-Aspartate (R00491, EC 5.1.1.13). Catalysed by aspartate racemase: WCP94_000407, WCP94_002078.
